Other Amino Acid Metabolism in Hymenobacter aerophilus DSM 13606
Subsystem of EMBL GEMs Hymenobacter aerophilus DSM 13606, a genome-scale metabolic model of Hymenobacter aerophilus DSM 13606. It holds 3 reactions and 3 genes.
The model file names no subsystems; reactions are grouped by the subsystem or pathway that their identifiers have in BiGG, VMH, KEGG or MetaCyc, so a group may be only a fragment of its pathway.

- Choline + NAD+ => Betaine aldehyde + H+ + NADH in the cytosol. Choline dehydrogenase (EC 1.1.1.1), encoded by WP_019946571.1.
- D-Alanine + H2O + O2 => Hydrogen peroxide + Ammonium + Pyruvate in the cytosol. D amino acid oxidase (EC 1.4.3.3), encoded by WP_019949408.1.
- L-Alanine + Reduced glutathione => Cys-Gly + 5 L Glutamyl L alanine in the cytosol. G glutamyltransferase (EC 2.3.2.2), encoded by WP_019948008.1.